Capsule polysaccharide biosynthesis in Halopseudomonas laoshanensis

Class: Capsule biogenesis. Proteins placed by automatic annotation (unreviewed entries).

Member: protein-tyrosine-phosphatase (EC 3.1.3.48). Genes: DT594_17140 (A0A7V7KV47)
  O-phospho-L-tyrosyl-[protein] + H2O = L-tyrosyl-[protein] + phosphate [RHEA:10684]
